# activating transcription factor 1 (Cyclic AMP-responsive element-binding protein 1, Creb1, UniProt P15337)

Organism: Rattus norvegicus

## Function
Phosphorylation-dependent transcription factor that stimulates transcription upon binding to the DNA cAMP response element (CRE), a sequence present in many viral and cellular promoters. Transcription activation is enhanced by the TORC coactivators which act independently of Ser-117 phosphorylation. Involved in different cellular processes including the synchronization of circadian rhythmicity and the differentiation of adipose cells (By similarity).

## Regulation
Mitogen-activated protein kinase 14 activates (+) activating transcription factor 1